Organism: Marchantia polymorpha
Source: MapMan bin assignment (MapMan store resource 538)

Genes assigned to this bin (1):
- mapoly0066s0109

MapMan bin: Protein biosynthesis > aminoacyl-tRNA synthetase activities > arginine-tRNA ligase
Identifier: 17.2.2
Parent bin: Protein biosynthesis > aminoacyl-tRNA synthetase activities
